A KEGG organism pathway
Organism: Aminithiophilus ramosus (Prokaryotes > Bacteria > Synergistota > Aminithiophilus)
Projected from a reference pathway through KEGG orthologs, so not all of it need apply to this organism.

Genes:
dnaE (KAR29_07805): DNA polymerase III subunit alpha [K02337; EC 2.7.7.7]
KAR29_08605: hypothetical protein [K02340; EC 2.7.7.7]
dnaB (KAR29_04385): replicative DNA helicase [K02314; EC 5.6.2.3]
KAR29_09360: DNA primase [K02316; EC 2.7.7.101]
KAR29_04405: single-stranded DNA-binding protein [K03111]
KAR29_01720: ribonuclease HI family protein [K22316; EC 3.1.26.4, 3.1.3.73]
KAR29_10010: ribonuclease HII [K03470; EC 3.1.26.4]
KAR29_07930: DNA polymerase I [K02335; EC 2.7.7.7]
ligA (KAR29_03995): NAD-dependent DNA ligase LigA [K01972; EC 6.5.1.2]

This pathway is DNA replication - Aminithiophilus ramosus.
KEGG pathway aram03030
Class: Genetic Information Processing > Replication and repair
